Ribosome - Citricoccus muralis
KEGG pathway cmua03010
Organism: Citricoccus muralis (Prokaryotes > Bacteria > Actinomycetota > Citricoccus)
Genes are placed on KEGG's reference pathway by orthology. The organism may not use every step.
Class: Genetic Information Processing > Translation

## Genes
P8192_03595: 16S ribosomal RNA [K01977]
P8192_09270: 16S ribosomal RNA [K01977]
P8192_03600: 23S ribosomal RNA [K01980]
P8192_09265: 23S ribosomal RNA [K01980]
rrf (P8192_03605): 5S ribosomal RNA [K01985]
rrf (P8192_09260): 5S ribosomal RNA [K01985]
rpsA (P8192_07495): 30S ribosomal protein S1 [K02945]
rpsB (P8192_05625): 30S ribosomal protein S2 [K02967]
rpsC (P8192_10625): 30S ribosomal protein S3 [K02982]
rpsD (P8192_08355): 30S ribosomal protein S4 [K02986]
rpsE (P8192_10575): 30S ribosomal protein S5 [K02988]
rpsF (P8192_14305): 30S ribosomal protein S6 [K02990]
rpsG (P8192_10685): 30S ribosomal protein S7 [K02992]
rpsH (P8192_10590): 30S ribosomal protein S8 [K02994]
rpsI (P8192_10485): 30S ribosomal protein S9 [K02996]
rpsJ (P8192_10660): 30S ribosomal protein S10 [K02946]
rpsK (P8192_10530): 30S ribosomal protein S11 [K02948]
rpsL (P8192_10690): 30S ribosomal protein S12 [K02950]
rpsM (P8192_10535): 30S ribosomal protein S13 [K02952]
rpsN (P8192_11885): 30S ribosomal protein S14 [K02954]
rpsO (P8192_05740): 30S ribosomal protein S15 [K02956]
rpsP (P8192_06680): 30S ribosomal protein S16 [K02959]
rpsQ (P8192_10610): 30S ribosomal protein S17 [K02961]
rpsR (P8192_14295): 30S ribosomal protein S18 [K02963]
rpsS (P8192_10635): 30S ribosomal protein S19 [K02965]
rpsT (P8192_08180): 30S ribosomal protein S20 [K02968]
rplA (P8192_10850): 50S ribosomal protein L1 [K02863]
rplB (P8192_10640): 50S ribosomal protein L2 [K02886]
rplC (P8192_10655): 50S ribosomal protein L3 [K02906]
rplD (P8192_10650): 50S ribosomal protein L4 [K02926]
rplE (P8192_10595): 50S ribosomal protein L5 [K02931]
rplF (P8192_10585): 50S ribosomal protein L6 [K02933]
rplI (P8192_14290): 50S ribosomal protein L9 [K02939]
rplJ (P8192_10805): 50S ribosomal protein L10 [K02864]
rplK (P8192_10855): 50S ribosomal protein L11 [K02867]
rplL (P8192_10800): 50S ribosomal protein L7/L12 [K02935]
rplM (P8192_10490): 50S ribosomal protein L13 [K02871]
rplN (P8192_10605): 50S ribosomal protein L14 [K02874]
rplO (P8192_10565): 50S ribosomal protein L15 [K02876]
rplP (P8192_10620): 50S ribosomal protein L16 [K02878]
rplQ (P8192_10520): 50S ribosomal protein L17 [K02879]
rplR (P8192_10580): 50S ribosomal protein L18 [K02881]
rplS (P8192_06700): 50S ribosomal protein L19 [K02884]
rplT (P8192_09425): 50S ribosomal protein L20 [K02887]
rplU (P8192_07115): 50S ribosomal protein L21 [K02888]
rplV (P8192_10630): 50S ribosomal protein L22 [K02890]
rplW (P8192_10645): 50S ribosomal protein L23 [K02892]
rplX (P8192_10600): 50S ribosomal protein L24 [K02895]
P8192_04860: 50S ribosomal protein L25/general stress protein Ctc [K02897]
rpmA (P8192_07120): 50S ribosomal protein L27 [K02899]
rpmB (P8192_11895): 50S ribosomal protein L28 [K02902]
rpmC (P8192_10615): 50S ribosomal protein L29 [K02904]
rpmD (P8192_10570): 50S ribosomal protein L30 [K02907]
P8192_07740: type
rpmF (P8192_06525): 50S ribosomal protein L32 [K02911]
rpmG (P8192_11890): 50S ribosomal protein L33 [K02913]
rpmH (P8192_14440): 50S ribosomal protein L34 [K02914]
rpmI (P8192_09430): 50S ribosomal protein L35 [K02916]
rpmJ (P8192_10540): 50S ribosomal protein L36 [K02919]
